# Potri.002G043500 targets

Organism: Populus trichocarpa
Source: PlantRegMap
Method: promoter motif matches that lie in conserved elements or pass the FunTFBS conservation filter

Targets with a functional binding site (FunTFBS) (11):
Potri.001G237700, Potri.001G301900, Potri.002G029800, Potri.003G008400, Potri.003G132700, Potri.008G029200, Potri.008G060900, Potri.010G234200, Potri.015G022000, Potri.017G118100, Potri.T165900

Targets with a motif in a conserved element (63):
Potri.001G014800, Potri.001G170400, Potri.001G205400, Potri.001G239300, Potri.002G060700, Potri.002G196800, Potri.003G004600, Potri.003G115200, Potri.003G138600, Potri.003G198300, Potri.004G072000, Potri.004G103900, Potri.004G191500, Potri.005G035900, Potri.005G164600, Potri.005G219300, Potri.006G085000, Potri.006G214300, Potri.006G239700, Potri.007G099400, Potri.008G006700, Potri.008G051200, Potri.008G063400, Potri.008G101400, Potri.008G193400,
Potri.009G004900, Potri.009G029000, Potri.009G079200, Potri.009G079300, Potri.009G102500, Potri.009G148900, Potri.010G031600, Potri.010G036400, Potri.010G081000, Potri.010G083500, Potri.010G145400, Potri.010G209400, Potri.010G247800, Potri.011G058200, Potri.011G074800, Potri.011G102100, Potri.011G113600, Potri.011G154400, Potri.012G017400, Potri.012G113900, Potri.013G066600, Potri.013G136900, Potri.013G137000, Potri.013G137400, Potri.014G006200,
Potri.014G151900, Potri.015G010500, Potri.015G025900, Potri.015G075300, Potri.017G149000, Potri.018G133900, Potri.019G028200, Potri.019G028300, Potri.019G106100, Potri.019G106500, Potri.019G107500, Potri.019G115600, Potri.T006600
